Selenocysteinyl-tRNA(Sec) biosynthesis in Epichloe festucae Fl1

Class: Aminoacyl-tRNA biosynthesis. Proteins placed by automatic annotation (unreviewed entries).

Other members. Genes: C2857_001826 (A0A7S9PS49)
